Organism: Brucella tritici. Proteins placed by automatic annotation (unreviewed entries).

Member: phosphogluconate dehydratase (EC 4.2.1.12). Genes: edd (F9K91_20585, A0A6L3Y9C3)
  6-phospho-D-gluconate = 2-dehydro-3-deoxy-6-phospho-D-gluconate + H2O [RHEA:17277]

Pathway: Entner-Doudoroff pathway (carbohydrate metabolism) in Brucella tritici.
